Cell cycle organisation > mitosis and meiosis > meiotic recombination > DNA strand exchange > recombinase (DMC1)
Lotus japonicus, MapMan bin assignment (PLAZA 5.0)

Identifier: 13.3.5.4.1
Parent bin: Cell cycle organisation > mitosis and meiosis > meiotic recombination > DNA strand exchange

Genes assigned to this bin (1):
- Lj5g0010655
